(R)-mevalonate biosynthesis in Methanocaldococcus lauensis

Class: Metabolic intermediate biosynthesis. Proteins placed by automatic annotation (unreviewed entries).

Sub-pathway: (R)-mevalonate from acetyl-CoA
Step 3 of 3: hydroxymethylglutaryl-CoA reductase (NADPH) (EC 1.1.1.34). Genes: hmgA (MLAUSG7_1185, A0A8D6PXR0)
  (R)-mevalonate + 2 NADP(+) + CoA = (3S)-3-hydroxy-3-methylglutaryl-CoA + 2 NADPH + 2 H(+) [RHEA:15989]
